Phosphatidylethanolamine biosynthesis in Kingella oralis ATCC 51147

Class: Phospholipid metabolism. Proteins placed by automatic annotation (unreviewed entries).

Sub-pathway: phosphatidylethanolamine from CDP-diacylglycerol
Step 2 of 2: phosphatidylserine decarboxylase (EC 4.1.1.65). Genes: psd (GCWU000324_01372, C4GGV3)
  a 1,2-diacyl-sn-glycero-3-phospho-L-serine + H(+) = a 1,2-diacyl-sn-glycero-3-phosphoethanolamine + CO2 [RHEA:20828]
